EMBL GEMs Geodermatophilus siccatus DSM 45419: Glycine and Serine Metabolism
Organism: Geodermatophilus siccatus DSM 45419
9 reactions and 16 genes.
The model file names no subsystems; reactions are grouped by the subsystem or pathway that their identifiers have in BiGG, VMH, KEGG or MetaCyc, so a group may be only a fragment of its pathway.

1. D-serine dehydrogenase
   NADP+ + D-Serine <=> 2-Aminomalonate semialdehyde + H+ + NADPH  (cytosol)
   Genes: WP_091218226.1

2. L-serine dehydrogenase, EC 1.1.1.276
   NADP+ + L-Serine <=> 2-Aminomalonate semialdehyde + H+ + NADPH  (cytosol)
   Genes: WP_091217857.1 or WP_091218226.1

3. Glycerate kinase, EC 2.7.1.31
   ATP + (R)-Glycerate => D-Glycerate 2-phosphate + ADP + H+  (cytosol)
   Genes: WP_091216103.1 or WP_091220424.1

4. Phosphoglycerate dehydrogenase, EC 1.1.1.95
   3-Phospho-D-glycerate + NAD+ => 3-Phosphohydroxypyruvate + H+ + NADH  (cytosol)
   Genes: WP_091212538.1 or WP_091214887.1 or WP_091215123.1 or WP_091217548.1

5. Phosphoserine transaminase, EC 2.6.1.52
   3-Phosphohydroxypyruvate + L-Glutamate => 2-Oxoglutarate + O-Phospho-L-serine  (cytosol)
   Genes: WP_091223619.1

6. Phosphoserine phosphatase (L-serine), EC 3.1.3.3
   H2O + O-Phospho-L-serine => Phosphate + L-Serine  (cytosol)
   Genes: WP_091213863.1 or WP_091215784.1

7. Glycine hydroxymethyltransferase, reversible, EC 2.1.2.1
   L-Serine + 5,6,7,8-Tetrahydrofolate <=> Glycine + H2O + 5,10-Methylenetetrahydrofolate  (cytosol)
   Genes: WP_091219411.1 or WP_091224394.1

8. L-serine deaminase, EC 4.3.1.19
   L-Serine => Ammonium + Pyruvate  (cytosol)
   Genes: WP_091223427.1 or WP_091224413.1

9. L-threonine dehydrogenase, EC 1.1.1.103
   NAD+ + L-Threonine => L-2-Amino-3-oxobutanoate + H+ + NADH  (cytosol)
   Genes: WP_091214095.1